protein N-glycosylation initial phase (eukaryotic)

Organism: Volvox carteri
Source: VcarteriCyc enzyme list, placed on PMN pathways by enzyme name (computationally predicted pathway/genome database)

Reaction steps:
1. a dolichyl phosphate + UDP-N-acetyl-α-D-glucosamine => N-acetyl-α-D-glucosaminyl-diphosphodolichol + UMP (EC 2.7.8.15; 2.7.8.15-RXN)
   no enzyme is linked to this step in the database
2. N-acetyl-α-D-glucosaminyl-diphosphodolichol + UDP-N-acetyl-α-D-glucosamine => N-acetyl-β-D-glucosaminyl-(1→4)-N-acetyl-α-D-glucosaminyl-diphosphodolichol + H+ + UDP (EC 2.4.1.141; 2.4.1.141-RXN)
   no enzyme is linked to this step in the database
3. N-acetyl-β-D-glucosaminyl-(1→4)-N-acetyl-α-D-glucosaminyl-diphosphodolichol + GDP-α-D-mannose => β-D-Man-(1→4)-β-D-GlcNAc-(1→4)-α-D-GlcNAc-diphosphodolichol + H+ + GDP (EC 2.4.1.142; 2.4.1.142-RXN)
   enzyme: chitobiosyldiphosphodolichol beta-mannosyltransferase, encoded by Vocar.0006s0338
4. β-D-Man-(1→4)-β-D-GlcNAc-(1→4)-α-D-GlcNAc-diphosphodolichol + GDP-α-D-mannose => α-D-Man-(1→3)-β-D-Man-(1→4)-β-D-GlcNAc-(1→4)-α-D-GlcNAc-diphosphodolichol + H+ + GDP (EC 2.4.1.132; RXN-5462)
   enzyme: GDP-Man:Man1GlcNAc2-PP-dolichol alpha-1,3-mannosyltransferase, encoded by Vocar.0027s0124
5. α-D-Man-(1→3)-β-D-Man-(1→4)-β-D-GlcNAc-(1→4)-α-D-GlcNAc-diphosphodolichol + GDP-α-D-mannose => α-D-Man-(1→3)-[α-D-Man-(1→6)]-α-D-Man-(1→4)-β-D-GlcNAc-(1→4)-α-D-GlcNAc-diphosphodolichol + H+ + GDP (EC 2.4.1.257; RXN-5463)
   enzyme: GDP-Man:Man2GlcNAc2-PP-dolichol alpha-1,6-mannosyltransferase, encoded by Vocar.0027s0124
6. α-D-Man-(1→3)-[α-D-Man-(1→6)]-α-D-Man-(1→4)-β-D-GlcNAc-(1→4)-α-D-GlcNAc-diphosphodolichol + 2 GDP-α-D-mannose => α-D-Man-(1→2)-α-D-Man-(1→2)-α-D-Man-(1→3)-[α-D-Man-(1→6)]-β-D-Man-(1→4)-β-D-GlcNAc-(1→4)-α-D-GlcNAc-diphosphodolichol + 2 GDP + 2 H+ (EC 2.4.1.131; RXN-5464)
   enzyme: DP-Man:Man3GlcNAc2-PP-dolichol alpha-1,2-mannosyltransferase, encoded by Vocar.0001s0456
7. α-D-Man-(1→2)-α-D-Man-(1→2)-α-D-Man-(1→3)-[α-D-Man-(1→6)]-β-D-Man-(1→4)-β-D-GlcNAc-(1→4)-α-D-GlcNAc-diphosphodolichol [in] => α-D-Man-(1→2)-α-D-Man-(1→2)-α-D-Man-(1→3)-[α-D-Man-(1→6)]-β-D-Man-(1→4)-β-D-GlcNAc-(1→4)-α-D-GlcNAc-diphosphodolichol [out] (RXN-16592)
   no enzyme is linked to this step in the database
8. GDP-α-D-mannose + a dolichyl phosphate => a dolichyl β-D-mannosyl phosphate + GDP (EC 2.4.1.83; 2.4.1.83-RXN)
   no enzyme is linked to this step in the database
9. a dolichyl β-D-mannosyl phosphate [in] => a dolichyl β-D-mannosyl phosphate [out] (RXN-16594)
   no enzyme is linked to this step in the database
10. α-D-Man-(1→2)-α-D-Man-(1→2)-α-D-Man-(1→3)-[α-D-Man-(1→6)]-β-D-Man-(1→4)-β-D-GlcNAc-(1→4)-α-D-GlcNAc-diphosphodolichol + a dolichyl β-D-mannosyl phosphate => α-D-Man-(1→2)-α-D-Man-(1→2)-α-D-Man-(1→3)-[α-D-Man-(1→3)-α-D-Man-(1→6)]-β-D-Man-(1→4)-β-D-GlcNAc-(1→4)-α-D-GlcNAc-diphosphodolichol + a dolichyl phosphate + H+ (EC 2.4.1.258; RXN-5466)
   no enzyme is linked to this step in the database
   follows step 7
11. α-D-Man-(1→2)-α-D-Man-(1→2)-α-D-Man-(1→3)-[α-D-Man-(1→3)-α-D-Man-(1→6)]-β-D-Man-(1→4)-β-D-GlcNAc-(1→4)-α-D-GlcNAc-diphosphodolichol + a dolichyl β-D-mannosyl phosphate => α-D-Man-(1→2)-α-D-Man-(1→2)-α-D-Man-(1→3)-[α-D-Man-(1→2)-α-D-Man-(1→3)-α-D-Man-(1→6)]-β-D-Man-(1→4)-β-D-GlcNAc-(1→4)-α-D-GlcNAc-diphosphodolichol + a dolichyl phosphate + H+ (EC 2.4.1.259; RXN-5467)
   no enzyme is linked to this step in the database
12. α-D-Man-(1→2)-α-D-Man-(1→2)-α-D-Man-(1→3)-[α-D-Man-(1→2)-α-D-Man-(1→3)-α-D-Man-(1→6)]-β-D-Man-(1→4)-β-D-GlcNAc-(1→4)-α-D-GlcNAc-diphosphodolichol + a dolichyl β-D-mannosyl phosphate => α-D-Man-a-(1→2)-α-D-Man-(1→2)-α-D-Man-(1→3)-[α-D-Man-(1→2)-α-D-Man-(1→3)-[α-D-Man-(1→6)]-α-D-Man-(1→6)]-β-D-Man-(1→4)-β-D-GlcNAc-(1→4)-α-D-GlcNAc-diphosphodolichol + a dolichyl phosphate + H+ (EC 2.4.1.260; RXN-5468)
   no enzyme is linked to this step in the database
13. α-D-Man-a-(1→2)-α-D-Man-(1→2)-α-D-Man-(1→3)-[α-D-Man-(1→2)-α-D-Man-(1→3)-[α-D-Man-(1→6)]-α-D-Man-(1→6)]-β-D-Man-(1→4)-β-D-GlcNAc-(1→4)-α-D-GlcNAc-diphosphodolichol + a dolichyl β-D-mannosyl phosphate => α-D-Man-(1→2)-α-D-Man-(1→2)-α-D-Man-(1→3)-[α-D-Man-(1→2)-α-D-Man-(1→3)-[α-D-Man-(1→2)-α-D-Man-(1→6)]-α-D-Man-(1→6)]-β-D-Man-(1→4)-β-D-GlcNAc-(1→4)-α-D-GlcNAc-diphosphodolichol + a dolichyl phosphate + H+ (EC 2.4.1.261; RXN-5469)
   no enzyme is linked to this step in the database
14. a dolichyl phosphate + UDP-α-D-glucose => a dolichyl β-D-glucosyl phosphate + UDP (EC 2.4.1.117; 2.4.1.117-RXN)
   enzyme: UDP-glucose:dolichyl-phosphate glucosyltransferase, encoded by Vocar.0032s0035
15. a dolichyl β-D-glucosyl phosphate [in] => a dolichyl β-D-glucosyl phosphate [out] (RXN-16593)
   no enzyme is linked to this step in the database
16. α-D-Man-(1→2)-α-D-Man-(1→2)-α-D-Man-(1→3)-[α-D-Man-(1→2)-α-D-Man-(1→3)-[α-D-Man-(1→2)-α-D-Man-(1→6)]-α-D-Man-(1→6)]-β-D-Man-(1→4)-β-D-GlcNAc-(1→4)-α-D-GlcNAc-diphosphodolichol + a dolichyl β-D-glucosyl phosphate => α-D-Glc-(1→3)-α-D-Man-(1→2)-α-D-Man-(1→2)-α-D-Man-(1→3)-[α-D-Man-(1→2)-α-D-Man-(1→3)-[α-D-Man-(1→2)-α-D-Man-(1→6)]-α-D-Man-(1→6)]-β-D-Man-(1→4)-β-D-GlcNAc-(1→4)-α-D-GlcNAc-diphosphodolichol + a dolichyl phosphate + H+ (EC 2.4.1.267; RXN-5470)
   enzyme: (mannosyl)9-(N-acetylglucosaminyl)2-diphosphodolichol glucosyltransferase, encoded by Vocar.0023s0086
   follows step 13
17. α-D-Glc-(1→3)-α-D-Man-(1→2)-α-D-Man-(1→2)-α-D-Man-(1→3)-[α-D-Man-(1→2)-α-D-Man-(1→3)-[α-D-Man-(1→2)-α-D-Man-(1→6)]-α-D-Man-(1→6)]-β-D-Man-(1→4)-β-D-GlcNAc-(1→4)-α-D-GlcNAc-diphosphodolichol + a dolichyl β-D-glucosyl phosphate => α-D-Glc-(1→3)-α-D-Glc-(1→3)-α-D-Man-(1→2)-α-D-Man-(1→2)-α-D-Man-(1→3)-[α-D-Man-(1→2)-α-D-Man-(1→3)-[α-D-Man-(1→2)-α-D-Man-(1→6)]-α-D-Man-(1→6)]-β-D-Man-(1→4)-β-D-GlcNAc-(1→4)-α-D-GlcNAc-diphosphodolichol + a dolichyl phosphate + H+ (EC 2.4.1.265; RXN-5471)
   no enzyme is linked to this step in the database
18. α-D-Glc-(1→3)-α-D-Glc-(1→3)-α-D-Man-(1→2)-α-D-Man-(1→2)-α-D-Man-(1→3)-[α-D-Man-(1→2)-α-D-Man-(1→3)-[α-D-Man-(1→2)-α-D-Man-(1→6)]-α-D-Man-(1→6)]-β-D-Man-(1→4)-β-D-GlcNAc-(1→4)-α-D-GlcNAc-diphosphodolichol + a dolichyl β-D-glucosyl phosphate => α-D-Glc-(1→2)-α-D-Glc-(1→3)-α-D-Glc-(1→3)-α-D-Man-(1→2)-α-D-Man-(1→2)-α-D-Man-(1→3)-[α-D-Man-(1→2)-α-D-Man-(1→3)-[α-D-Man-(1→2)-α-D-Man-(1→6)]-α-D-Man-(1→6)]-β-D-Man-(1→4)-β-D-GlcNAc-(1→4)-α-D-GlcNAc-diphosphodolichol + a dolichyl phosphate + H+ (EC 2.4.1.256; RXN-5472)
   enzyme: dolichyl-P-Glc:Glc2Man9GlcNAc2-PP-dolichol alpha-1,2-glucosyltransferase, encoded by Vocar.0001s0678
19. α-D-Glc-(1→2)-α-D-Glc-(1→3)-α-D-Glc-(1→3)-α-D-Man-(1→2)-α-D-Man-(1→2)-α-D-Man-(1→3)-[α-D-Man-(1→2)-α-D-Man-(1→3)-[α-D-Man-(1→2)-α-D-Man-(1→6)]-α-D-Man-(1→6)]-β-D-Man-(1→4)-β-D-GlcNAc-(1→4)-α-D-GlcNAc-diphosphodolichol + a [protein]-L-asparagine => a dolichyl diphosphate + Glc3Man9(GlcNAc)2-[protein] [in] + H+ [in] (EC 2.4.99.18; 2.4.1.119-RXN)
   no enzyme is linked to this step in the database

Genes (6): Vocar.0006s0338, Vocar.0027s0124, Vocar.0001s0456, Vocar.0032s0035, Vocar.0023s0086, Vocar.0001s0678

Identifier: MANNOSYL-CHITO-DOLICHOL-BIOSYNTHESIS
Synonyms: mannosyl-chito-dolichol biosynthesis; eukaryotic N-linked glycosylation initial steps; dolichyl-diphosphooligosaccharide biosynthesis and attachment
Pathway class: Oligosaccharide Biosynthesis; Protein Glycosylation
Linked pathways: Glc3Man9(GlcNAc)2-[protein] -> protein N-glycosylation (yeast) processing in the ER; UDP-α-D-glucose -> UDP-α-D-glucose biosynthesis I; GDP-α-D-mannose -> GDP-mannose biosynthesis; a dolichyl phosphate -> dolichol and dolichyl phosphate biosynthesis
Evidence in the reference record: experimental
References: PMID 11278778, 10336995, 9878760, 16100113, 15615718, 8472892, 3896128

Summary (from the reference record of this pathway):
General Information: Eukaryotes synthesize asparagine-linked glycans using the lipid-linked precursor, dolichyl-diphosphooligosaccharide. Animals, plants, most fungi, Dictyostelium discoideum (slime mold), and Euglena gracilis use this tetradecasaccharide (14-sugar) precursor, although other protists glycosylate the precursor differently [PMID 15665075, 6088086]. The pathway for N-glycosylation is highly conserved. There is sequence similarity between some of the eukaryotic glycosyltransferases and bacterial transferases involved in murein and lipopolysaccharide biosynthesis. In addition, an N-linked protein glycosylation pathway similar to eukaryotes is found in the archaea (reviewed in [PMID 9878760]). The biosynthetic pathway for this lipid-linked precursor begins with the phosphorylation of dolichol, followed by stepwise addition of sugar residues to form the product dolichyl-diphosphooligosaccharide. This pathway is of particular interest in humans, because defects in the glycosyltransferases involved lead to congenital disorders of glycosylation. The genetic analysis of this pathway in a model organism, the budding yeast Saccharomyces cerevisiae, has helped to elucidate the molecular basis of these disorders (reviewed in [PMID 11306275]). Note that in plants, little information is known concerning the biosynthesis of dolichols [PMID 15336563]. Dolichyl phosphate is the essential carrier lipid for glycosyl residues. Each of the glycosyl residues is added by a specific glycosyltransferase, although not all have been defined [PMID 10517826]. Reactions in this pathway without defined or putative enzymes are indicated as hypothetical. The substrate specificity of these enzymes results in a highly ordered assembly of glycosyl residues [PMID 10336995]. Very little information regarding this pathway is available for the species Arabidopsis thaliana.
